L-tryptophan biosynthesis in Actinobacillus lignieresii

Class: Amino-acid biosynthesis. Proteins placed by automatic annotation (unreviewed entries).

Sub-pathway: L-tryptophan from chorismate
Step 1 of 5: anthranilate synthase (EC 4.1.3.27). Genes: trpE (NCTC4191_01280, A0A380TZE0)
  chorismate + L-glutamine = anthranilate + pyruvate + L-glutamate + H(+) [RHEA:21732]
Step 2 of 5: anthranilate phosphoribosyltransferase (EC 2.4.2.18). Genes: trpD (NCTC4191_01282, A0A380TZY3)
  N-(5-phospho-beta-D-ribosyl)anthranilate + diphosphate = 5-phospho-alpha-D-ribose 1-diphosphate + anthranilate [RHEA:11768]
Step 4 of 5: indole-3-glycerol-phosphate synthase (EC 4.1.1.48); phosphoribosylanthranilate isomerase (EC 5.3.1.24). Genes: trpCF (NCTC4191_00440, A0A380TT53)
  1-(2-carboxyphenylamino)-1-deoxy-D-ribulose 5-phosphate + H(+) = (1S,2R)-1-C-(indol-3-yl)glycerol 3-phosphate + CO2 + H2O [RHEA:23476]
  N-(5-phospho-beta-D-ribosyl)anthranilate = 1-(2-carboxyphenylamino)-1-deoxy-D-ribulose 5-phosphate [RHEA:21540]
Step 5 of 5: tryptophan synthase (EC 4.2.1.20). Genes: trpA (NCTC4191_00870, A0A380TV53), trpB (NCTC4191_00871, A0A380TVB7)
  (1S,2R)-1-C-(indol-3-yl)glycerol 3-phosphate + L-serine = D-glyceraldehyde 3-phosphate + L-tryptophan + H2O [RHEA:10532]
